One subsystem of EMBL GEMs Nocardia otitidiscaviarum NBRC 14405, a genome-scale metabolic model of Nocardia otitidiscaviarum NBRC 14405: 38 reactions and 34 genes.
The model file names no subsystems; reactions are grouped by the subsystem or pathway that their identifiers have in BiGG, VMH, KEGG or MetaCyc, so a group may be only a fragment of its pathway.

- Calcium [cytosol] + Sodium [periplasm] <-> Sodium [cytosol] + Calcium [periplasm]. Calcium / sodium antiporter (1:1), encoded by WP_039814437.1.
- 4 Cu+ + 4 H+ + O2 -> 4 Cu2+ + 2 H2O in the periplasm. Cuprous Oxidase (Cu+1) (EC 1.16.3), encoded by WP_085996430.1.
- Cu2+ [periplasm] -> Cu2+ [cytosol]. Copper transport in via permease (no H+), no gene assigned.
- ATP [cytosol] + Cu2+ [cytosol] + H2O [cytosol] -> ADP [cytosol] + H+ [cytosol] + Phosphate [cytosol] + Cu2+ [periplasm]. Copper (Cu+2) ABC transporter (periplasm) (EC 3.6.3.4), encoded by WP_063821432.1 or WP_081592813.1.
- Reduced FMN + Methanesulfonate + O2 -> Formaldehyde + FMN + H+ + H2O + Sulfite in the cytosol. FMNH2-dependent monooxygenase (methanesulfonate) (EC 1.14.14.5), encoded by WP_039808479.1 or WP_039815206.1 or WP_039817199.1.
- ATP [cytosol] + H2O [cytosol] + Fe2+ [periplasm] -> ADP [cytosol] + Fe2+ [cytosol] + H+ [cytosol] + Phosphate [cytosol]. Iron (II) transport via ABC system (periplasm), encoded by WP_029927111.1 or WP_039815937.1.
- Fe2+ [periplasm] + H+ [periplasm] -> Fe2+ [cytosol] + H+ [cytosol]. Iron (II) transport in via proton symport (periplasm), encoded by WP_039809677.1.
- Enterochelin [periplasm] + H+ [periplasm] -> H+ [cytosol] + Enterochelin [extracellular space]. Enterochelin transport (secretion periplasm), encoded by WP_039809306.1.
- 4 Fe2+ + 4 H+ + O2 -> 4 Fe3+ + 2 H2O in the periplasm. Ferroxidase (EC 1.16.3.1), encoded by WP_085996430.1.
- ATP [cytosol] + H2O [cytosol] + Fe3+ [periplasm] -> ADP [cytosol] + Fe3+ [cytosol] + H+ [cytosol] + Phosphate [cytosol]. Iron (III) transport via ABC system (periplasm to cytoplasm) (EC 3.6.3.30), encoded by WP_039816049.1 and WP_039816050.1 and WP_085996465.1.
- ATP [cytosol] + H2O [cytosol] + Hg2+ [cytosol] -> ADP [cytosol] + H+ [cytosol] + Phosphate [cytosol] + Hg2+ [periplasm]. Mercury (Hg+2) ABC transporter (periplasm), encoded by WP_063821432.1 or WP_081592813.1.
- 2 H+ [cytosol] + Magnesium [periplasm] <-> Magnesium [cytosol] + 2 H+ [periplasm]. Magnesium (Mg+2) transport in/out via proton antiport (periplasm), no gene assigned.
- ATP [cytosol] + H2O [cytosol] + Magnesium [periplasm] -> ADP [cytosol] + H+ [cytosol] + Magnesium [cytosol] + Phosphate [cytosol]. Magnesium (Mg+2) ABC transporter (ubtake, periplasm) (EC 3.6.3.2), encoded by WP_039813602.1 or WP_051037602.1 or WP_081592730.1.
- Nitrous oxide [periplasm] <-> Nitrous oxide [cytosol]. Nitrious oxide transport (diffusion), spontaneous (no gene).
- Sodium [cytosol] + 2 H+ [periplasm] -> 2 H+ [cytosol] + Sodium [periplasm]. Sodium proton antiporter (H:NA is 2) (periplasm), encoded by WP_081592170.1 or WP_081592907.1.
- Sodium [cytosol] + H+ [periplasm] -> H+ [cytosol] + Sodium [periplasm]. Sodium transport out via proton antiport (cytoplasm to periplasm), encoded by WP_039818811.1 or WP_051037990.1 or WP_081592864.1.
- Ammonium [periplasm] <-> Ammonium [cytosol]. Ammonia reversible transport (periplasm), spontaneous (no gene).
- O2 [periplasm] <-> O2 [cytosol]. O2 transport via diffusion (periplasm), spontaneous (no gene).
- H+ [periplasm] + Phosphate [periplasm] <-> H+ [cytosol] + Phosphate [cytosol]. Phosphate reversible transport via symport (periplasm), no gene assigned.
- ATP [cytosol] + H2O [cytosol] + Salmochelin-S4-Fe-III [periplasm] -> ADP [cytosol] + H+ [cytosol] + Phosphate [cytosol] + Salmochelin-S4-Fe-III [cytosol]. Salmochelin S4 Fe III transport via ABC system periplasm, encoded by WP_039819249.1 and WP_039819251.1 and WP_039819254.1 and WP_039819398.1.
- Flavin adenine dinucleotide reduced + 2 Salmochelin-S4-Fe-III -> Flavin adenine dinucleotide oxidized + 2 Fe2+ + 2 H+ + 2 Salmochelin-S4 in the cytosol. Salmochelin S4 Fe III reduction Fe III unloading, no gene assigned.
- H+ [periplasm] + Salmochelin-S4 [periplasm] -> H+ [cytosol] + Salmochelin-S4 [extracellular space]. Salmochelin S4 transport secretion periplasm, no gene assigned.
- ATP [cytosol] + Cadmium [cytosol] + H2O [cytosol] -> ADP [cytosol] + H+ [cytosol] + Phosphate [cytosol] + Cadmium [periplasm]. Cadmium (Cd+2) ABC transporter (periplasm) (EC 3.6.3.46), encoded by WP_063821432.1 or WP_081592813.1.
- Cadmium [periplasm] -> Cadmium [cytosol]. Cadmium (+2) transport in via permease (no H+), no gene assigned.
- Cadmium [cytosol] + H+ [periplasm] -> H+ [cytosol] + Cadmium [periplasm]. Cadmium (Cd+2) transport out via proton antiport (periplasm), encoded by WP_085996337.1.
- ATP [cytosol] + Co2+ [cytosol] + H2O [cytosol] -> ADP [cytosol] + H+ [cytosol] + Phosphate [cytosol] + Co2+ [periplasm]. Cobalt (Co+2) ABC transporter (periplasm), encoded by WP_039818692.1 or WP_063821432.1 or WP_081592813.1.
- ATP [cytosol] + H2O [cytosol] + Co2+ [periplasm] -> ADP [cytosol] + Co2+ [cytosol] + H+ [cytosol] + Phosphate [cytosol]. Cobalt II transport via ABC system periplasm I, no gene assigned.
- Co2+ [cytosol] + H+ [periplasm] -> H+ [cytosol] + Co2+ [periplasm]. Cobalt (Co+2) transport out via proton antiport (periplasm), encoded by WP_085996337.1.
- H+ [periplasm] + Potassium [periplasm] -> H+ [cytosol] + Potassium [cytosol]. Potassium transport in via proton symport (periplasm), encoded by WP_039815448.1 or WP_039816531.1.
- Potassium [cytosol] + H+ [periplasm] -> H+ [cytosol] + Potassium [periplasm]. Potassium transport out via proton antiport (periplasm), encoded by WP_039819201.1 or WP_081592864.1.
- Mn2+ [cytosol] + H+ [periplasm] -> H+ [cytosol] + Mn2+ [periplasm]. Manganese (Mn+2) transport out via proton antiport (periplasm), encoded by WP_085996337.1.
- ATP [cytosol] + H2O [cytosol] + Mn2+ [periplasm] -> ADP [cytosol] + H+ [cytosol] + Mn2+ [cytosol] + Phosphate [cytosol]. Manganese Mn2 transport via ABC system periplasm (EC 3.6.3.35), encoded by WP_039814129.1 and WP_039814131.1 and WP_051038157.1.
- ATP [cytosol] + H2O [cytosol] + Nickel [cytosol] -> ADP [cytosol] + H+ [cytosol] + Phosphate [cytosol] + Nickel [periplasm]. Nickle (Ni+2) ABC transporter (periplasm) (EC 3.6.3.24), encoded by WP_063821432.1 or WP_081592813.1.
- ATP [cytosol] + H2O [cytosol] + Nickel [periplasm] -> ADP [cytosol] + H+ [cytosol] + Nickel [cytosol] + Phosphate [cytosol]. Nickel transport via ABC system (uptake, periplasm) (EC 3.6.3.24), encoded by WP_081592730.1.
- Nickel [cytosol] + H+ [periplasm] -> H+ [cytosol] + Nickel [periplasm]. Nickle (Ni+2) transport out via proton antiport (periplasm), encoded by WP_085996337.1.
- ATP [cytosol] + H2O [cytosol] + Zinc [cytosol] -> ADP [cytosol] + H+ [cytosol] + Phosphate [cytosol] + Zinc [periplasm]. Zinc (Zn+2) ABC transporter, efflux (periplasm) (EC 3.6.3.5), encoded by WP_063821432.1 or WP_081592813.1.
- Zinc [periplasm] -> Zinc [cytosol]. Zinc transport in via permease (no H+), no gene assigned.
- Zinc [cytosol] + H+ [periplasm] -> H+ [cytosol] + Zinc [periplasm]. Zinc (Zn+2) transport out via proton antiport (periplasm), encoded by WP_085996337.1.

Subsystem: Inorganic Ion Transport and Metabolism